Pathway: Biosynthesis of various plant secondary metabolites - Acholeplasma oculi
KEGG pathway aoc00999
Organism: Acholeplasma oculi (Prokaryotes > Bacteria > Mycoplasmatota > Acholeplasma)
Genes are placed on KEGG's reference pathway by orthology. The organism may not use every step.
Class: Metabolism > Biosynthesis of other secondary metabolites

Reactions:
  L-Methionine => S-Adenosyl-L-methionine. Orthophosphate + Diphosphate + S-Adenosyl-L-methionine <=> ATP + L-Methionine + H2O (R00177, EC 2.5.1.6). Catalysed by S-adenosylmethionine synthetase: metK1 (Aocu_08700), metK2 (Aocu_11100).
  cis-beta-D-Glucosyl-2-hydroxycinnamate => cis-2-Hydroxycinnamate. cis-beta-D-Glucosyl-2-hydroxycinnamate + H2O <=> cis-2-Hydroxycinnamate + D-Glucose (R04998, EC 3.2.1.21). Catalysed by beta-glucosidase: Aocu_07840, bglX (Aocu_07990).
